Porphyrin metabolism - Microcebus murinus (gray mouse lemur)
KEGG pathway mmur00860
Organism: Microcebus murinus (gray mouse lemur) (Eukaryotes > Animals > Mammals > Primates)
The steps and any description are KEGG's general ones. This genome's genes are matched to them by orthology.
Class: Metabolism > Metabolism of cofactors and vitamins

Porphyrins are a group of chemical compounds with the backbone ring structure consisting of four linked pyrrole units. Metal complexes of porphyrins, as well as those of corrinoids with the one-carbon shorter ring structure, play important biological roles. They include iron-containing heme, magnesium-containing chlorophyll, nickel-containing coenzyme F430 and cobalt-containing cobamide (such as vitamin B12 coenzyme) as shown in this map.

## Heme biosynthesis, animals and fungi, glycine => heme (module M00868, complete in this genome)
(1) Glycine => 5-Aminolevulinate. Succinyl-CoA + Glycine <=> 5-Aminolevulinate + CoA + CO2 (R00830, EC 2.3.1.37). Catalysed by 5-aminolevulinate synthase: ALAS2 (105862242), ALAS1 (105875039).
(2) 5-Aminolevulinate => Porphobilinogen. 2 5-Aminolevulinate <=> Porphobilinogen + 2 H2O (R00036, EC 4.2.1.24). Catalysed by porphobilinogen synthase: ALAD (105873700).
(3) Porphobilinogen => Hydroxymethylbilane. 4 Porphobilinogen + H2O <=> Hydroxymethylbilane + 4 Ammonia (R00084, EC 2.5.1.61). Catalysed by hydroxymethylbilane synthase: HMBS (105876021).
(4) Hydroxymethylbilane => Uroporphyrinogen III. Hydroxymethylbilane <=> Uroporphyrinogen III + H2O (R03165, EC 4.2.1.75). Catalysed by uroporphyrinogen-III synthase: UROS (105880373).
(5) Uroporphyrinogen III => Coproporphyrinogen III. Uroporphyrinogen III <=> Coproporphyrinogen III + 4 CO2 (R03197, EC 4.1.1.37). Catalysed by uroporphyrinogen decarboxylase: UROD (105877462).
(6) Coproporphyrinogen III => Protoporphyrinogen IX. Coproporphyrinogen III + Oxygen <=> Protoporphyrinogen IX + 2 CO2 + 2 H2O (R03220, EC 1.3.3.3). Catalysed by coproporphyrinogen III oxidase: CPOX (105859371).
(7) Protoporphyrinogen IX => Protoporphyrin. Protoporphyrinogen IX + 3 Oxygen <=> Protoporphyrin + 3 Hydrogen peroxide (R03222, EC 1.3.3.4). Catalysed by protoporphyrinogen/coproporphyrinogen III oxidase: PPOX (105873538).
(8) Protoporphyrin => Heme. Protoporphyrin + Fe2+ <=> Heme + 2 H+ (R00310, EC 4.98.1.1). Catalysed by protoporphyrin/coproporphyrin ferrochelatase: FECH (105860604).

## Heme biosynthesis, bacteria, glutamyl-tRNA => coproporphyrin III => heme (module M00926, partly present)
(1) L-Glutamyl-tRNA(Glu) => (S)-4-Amino-5-oxopentanoate. Reaction R04109. No gene is listed for this step.
(2) (S)-4-Amino-5-oxopentanoate => 5-Aminolevulinate. Reaction R02272. No gene is listed for this step.
(3) 5-Aminolevulinate => Porphobilinogen. Reaction R00036 (ALAD), as in step 2 of module M00868.
(4) Porphobilinogen => Hydroxymethylbilane. Reaction R00084 (HMBS), as in step 3 of module M00868.
(5) Hydroxymethylbilane => Uroporphyrinogen III. Reaction R03165 (UROS), as in step 4 of module M00868.
(6) Uroporphyrinogen III => Coproporphyrinogen III. Reaction R03197 (UROD), as in step 5 of module M00868.
(7) Coproporphyrinogen III => Coproporphyrin III. Coproporphyrinogen III + 3 Oxygen <=> Coproporphyrin III + 3 Hydrogen peroxide (R04178, EC 1.3.3.15). Catalysed by protoporphyrinogen/coproporphyrinogen III oxidase: PPOX.
(8) Coproporphyrin III => Fe-coproporphyrin III. Fe-coproporphyrin III + 2 H+ <=> Coproporphyrin III + Fe2+ (R11329, EC 4.99.1.9). Catalysed by protoporphyrin/coproporphyrin ferrochelatase: FECH.
(9) Fe-coproporphyrin III => Heme. Reaction R11522. No gene is listed for this step.

## Further reactions
  L-Glutamate => L-Glutamyl-tRNA(Glu). tRNA(Glu) + L-Glutamate + ATP <=> L-Glutamyl-tRNA(Glu) + Diphosphate + AMP (R05578, EC 6.1.1.17). Catalysed by glutamyl-tRNA synthetase: EARS2 (105879727); bifunctional glutamyl/prolyl-tRNA synthetase: EPRS1 (105886059).
  Cob(II)yrinate a,c diamide => Adenosyl cobyrinate a,c diamide. 2 ATP + 2 Cob(II)yrinate a,c diamide + [Reduced NADPH---hemoprotein reductase] <=> 2 Triphosphate + 2 Adenosyl cobyrinate a,c diamide + [Oxidized NADPH---hemoprotein reductase] (R12184, EC 2.5.1.17). Catalysed by cob(I)alamin adenosyltransferase: MMAB (105866890).
  Cob(I)yrinate a,c diamide => Adenosyl cobyrinate a,c diamide. Cob(I)yrinate a,c diamide + ATP <=> Adenosyl cobyrinate a,c diamide + Triphosphate (R05220, EC 2.5.1.17). Catalysed by cob(I)alamin adenosyltransferase: MMAB.
  Uroporphyrinogen I => Coproporphyrinogen I. Uroporphyrinogen I <=> Coproporphyrinogen I + 4 CO2 (R04972, EC 4.1.1.37). Catalysed by uroporphyrinogen decarboxylase: UROD.
  Heme <=> Biliverdin + Fe2+. Heme + 3 [Reduced NADPH---hemoprotein reductase] + 3 Oxygen <=> Biliverdin + CO + Fe2+ + 3 [Oxidized NADPH---hemoprotein reductase] + 3 H2O (R00311, EC 1.14.14.18). Catalysed by heme oxygenase 1: HMOX1 (105883699); heme oxygenase 2: HMOX2 (105859706).
  Fe2+ => Fe3+. Oxygen + 4 Fe2+ + 4 H+ <=> 4 Fe3+ + 2 H2O (R00078, EC 1.16.3.1). Catalysed by ferritin heavy chain: 105855573, 105855594, FTH1 (105878614); ceruloplasmin: 105881225, 105881243; ferritin light chain: FTL (105865517); hephaestin: HEPH (105856849), HEPHL1 (105857348); ferritin, mitochondrial: FTMT (105884546); frataxin: FXN (105856583).
  Biliverdin => Bilirubin. Bilirubin + NAD+ <=> Biliverdin + NADH + H+ (R02391, EC 1.3.1.24). Catalysed by biliverdin reductase: BLVRA (105858418); biliverdin reductase / flavin reductase: BLVRB (105876763).
  Bilirubin => Bilirubin beta-diglucuronide. 2 UDP-glucuronate + Bilirubin <=> 2 UDP + Bilirubin beta-diglucuronide (R02389, EC 2.4.1.17). Catalysed by glucuronosyltransferase: 105864507, 105864508, 105869279, 105869299, 105869304, 105883051, 105883080, 105883081, 105883083, 105883084, 105883085, 105883086, 105886128, 105886138, 105886140, 105886142, 105886143, 105886144, 109729189, 109729208, 109730987.
  Bilirubin beta-diglucuronide => D-Urobilinogen. Bilirubin beta-diglucuronide + 2 H2O + 3 Reduced acceptor <=> D-Urobilinogen + 2 D-Glucuronate + 3 Acceptor (R04979, EC 3.2.1.31). Catalysed by beta-glucuronidase: GUSB (105871011).
  Biliverdin => Bilirubin. Bilirubin + NADP+ <=> Biliverdin + NADPH + H+ (R02393, EC 1.3.1.24). Catalysed by biliverdin reductase: BLVRA; biliverdin reductase / flavin reductase: BLVRB.
  Heme => Cytochrome c. Cytochrome c <=> Apocytochrome c + Heme (R02480, EC 4.4.1.17). Catalysed by cytochrome c heme-lyase: HCCS (105882449).
  Heme => Heme O. Heme + H2O + trans,trans-Farnesyl diphosphate <=> Heme O + Diphosphate (R07411, EC 2.5.1.141). Catalysed by heme o synthase: COX10 (105861972).
  Heme O => Heme A. Heme O + H2O + 2 Acceptor <=> Heme A + 2 Reduced acceptor (R07412, EC 1.17.99.9). Catalysed by heme a synthase: COX15 (105873394).
  Cob(I)alamin => Cobamide coenzyme. ATP + Cob(I)alamin <=> Triphosphate + Cobamide coenzyme (R01492, EC 2.5.1.17). Catalysed by cob(I)alamin adenosyltransferase: MMAB.
  Cobinamide => Adenosyl cobinamide. ATP + Cobinamide <=> Triphosphate + Adenosyl cobinamide (R07268, EC 2.5.1.17). Catalysed by cob(I)alamin adenosyltransferase: MMAB.

## Compounds on the reference map, across all species
L-Glutamate; Heme; Glycine; L-Threonine; Cobamide coenzyme; 5-Aminolevulinate; Bilirubin; Biliverdin; Cytochrome c; Cob(II)alamin; Siroheme; Cob(I)alamin; Porphobilinogen; Aquacob(III)alamin; Hydroxymethylbilane; Uroporphyrinogen III; Protoporphyrinogen IX; Hemoglobin; Chlorophyllide; Protoporphyrin; Precorrin 2; Uroporphyrin III; 4,5-Dioxopentanoate; Cyanocobalamin; Protochlorophyllide; L-Glutamyl-tRNA(Glu); Transferrin[Fe(II)]2; Dimethylbenzimidazole; Transferrin[Fe(III)]2; (R)-1-Aminopropan-2-ol; Coproporphyrinogen III; Aminoimidazole ribotide; Magnesium protoporphyrin; (S)-4-Amino-5-oxopentanoate; D-1-Aminopropan-2-ol O-phosphate; Magnesium protoporphyrin monomethyl ester; N1-(5-Phospho-alpha-D-ribosyl)-5,6-dimethylbenzimidazole; Chlorophyll a; Chlorophyll b; Uroporphyrinogen I; Uroporphyrin I; Coproporphyrinogen I; Coproporphyrin I; Coproporphyrin III; Precorrin 3A; Cobyrinate; Cobinamide; alpha-Ribazole; Coenzyme F430; Sirohydrochlorin; Apoferritin; Apotransferrin; Oxyhemoglobin; Myoglobin; Cytochrome a; Catalase; Peroxidase; (3Z)-Phycocyanobilin; Bilirubin beta-diglucuronide; L-Urobilinogen; I-Urobilinogen; D-Urobilinogen; L-Urobilin; Urobilin; D-Urobilin; Pheophytin a; Bacteriopheophytin; (3Z)-Phycoerythrobilin; (3Z)-Phytochromobilin; Precorrin 6Y; Precorrin 6X; Hydrogenobyrinate; Precorrin 3B; Precorrin 4; Precorrin 8X; Precorrin 5; Hydrogenobyrinate a,c diamide; Cob(II)yrinate a,c diamide; Cob(I)yrinate a,c diamide; Adenosyl cobyrinate a,c diamide; Adenosyl cobyrinate hexaamide; Adenosyl cobinamide; Adenosyl cobinamide phosphate; Adenosine-GDP-cobinamide; Bacteriochlorophyll a; Bacteriochlorophyll b; Cobalt-sirohydrochlorin; Cobalt-precorrin 4; Cobalt-precorrin 6; Cobalt-dihydro-precorrin 6; Cobalt-precorrin 8; 15,16-Dihydrobiliverdin; 13(1)-Hydroxy-magnesium-protoporphyrin IX 13-monomethyl ester; 13(1)-Oxo-magnesium-protoporphyrin IX 13-monomethyl ester; Divinylprotochlorophyllide; Divinyl chlorophyllide a; Divinylchlorophyll a; Zn-Bacteriochlorophyll a; L-Threonine O-3-phosphate; Fe2+; Fe3+; Heme A; Heme O; Cobalt-precorrin 5A; Cobalt-precorrin 5B; Cobalt-precorrin 7; 7(1)-Hydroxychlorophyllide a; Chlorophyllide b; Cobalt-factor III; Pheophorbide a; Red chlorophyll catabolite; Pyropheophorbide a; Primary fluorescent chlorophyll catabolite; 7(1)-Hydroxychlorophyll a; 3-Vinylbacteriochlorophyllide a; 3-Hydroxyethylbacteriochlorophyllide a; 3-Hydroxyethylchlorophyllide a; Bacteriochlorophyllide a; Bacteriochlorophyllide b; 8-Ethyl-12-methyl-3-vinylbacteriochlorophyllide d; Bacteriochlorophyllide d; Bacteriochlorophyllide c; Bacteriochlorophyll d; Bacteriochlorophyll c; Ferritin; 5-Oxo-delta-bilirubin; Geranylgeranyl bacteriochlorophyllide a; Fe-coproporphyrin III; 8,12-Diethyl-3-vinylbacteriochlorophyllide d; 12-Ethyl-8-propyl-3-vinylbacteriochlorophyllide d; 12-Ethyl-8-isobutyl-3-vinylbacteriochlorophyllide d; 8-Ethyl-12-methylbacteriochlorophyllide d; 8,12-Diethylbacteriochlorophyllide d; 12-Ethyl-8-propylbacteriochlorophyllide d; 12-Ethyl-8-isobutylbacteriochlorophyllide d; Geranylgeranyl bacteriochlorophyllide b; Nickel-sirohydrochlorin; Nickel-sirohydrochlorin a,c-diamide; 15,17(3)-Seco-F430-17(3)-acid; Bacteriochlorophyllide e; Biliverdin-IX-delta; Biliverdin-IX-beta; 5-Hydroxybenzimidazole; 12,18-Didecarboxysiroheme; Dihydro-heme d1; Heme d1; 5-Methoxybenzimidazole; 5-Methoxy-6-methylbenzimidazole

## Modules complete in this genome
  Heme biosynthesis, animals and fungi, glycine => heme (M00868)

## Related pathways
  Purine metabolism; Alanine, aspartate and glutamate metabolism; Glycine, serine and threonine metabolism; Riboflavin metabolism
